Organism: Medicago truncatula
Source: MapMan bin assignment (PLAZA 5.0)

Genes assigned to this bin (1):
- Medtr4g007030

MapMan bin: Solute transport > primary active transport > V-type ATPase complex > peripheral V1 subcomplex > subunit D
Identifier: 24.1.1.2.4
Parent bin: Solute transport > primary active transport > V-type ATPase complex > peripheral V1 subcomplex
